7-cyano-7-deazaguanine biosynthesis in Caballeronia concitans

Class: Purine metabolism. Proteins placed by automatic annotation (unreviewed entries).

Member: 6-carboxytetrahydropterin synthase (EC 4.1.2.50). Genes: AWB72_00299 (A0A658QQQ8)
  7,8-dihydroneopterin 3'-triphosphate + H2O = 6-carboxy-5,6,7,8-tetrahydropterin + triphosphate + acetaldehyde + 2 H(+) [RHEA:27966]
Member: 7-carboxy-7-deazaguanine synthase (EC 4.3.99.3). Genes: queE (AWB72_00298, A0A658QQP9)
  6-carboxy-5,6,7,8-tetrahydropterin + H(+) = 7-carboxy-7-carbaguanine + NH4(+) [RHEA:27974]
Member: 7-cyano-7-deazaguanine synthase (EC 6.3.4.20). Genes: queC (AWB72_00297, A0A658QQN7)
  7-carboxy-7-carbaguanine + NH4(+) + 2 ATP = 7-cyano-7-carbaguanine + 2 AMP + 2 diphosphate + 2 H(+) [RHEA:27982]
